# Phytohormone action > signalling peptides > NCRP (non-cysteine-rich-peptide) category > CIF-peptide activity > TWS-precursor polypeptide (TWS1)

Organism: Utricularia gibba
Source: MapMan bin assignment (PLAZA 5.0)

Genes assigned to this bin (2):
- unitig_578.g16140
- unitig_8.g4880

Identifier: 11.10.1.4.1
Parent bin: Phytohormone action > signalling peptides > NCRP (non-cysteine-rich-peptide) category > CIF-peptide activity
